Organism: Salix dunnii. Proteins placed by automatic annotation (unreviewed entries).

Sub-pathway: CTP from UDP
Step 2 of 2: CTP synthase (glutamine hydrolyzing) (EC 6.3.4.2). Genes: SADUNF_Sadunf14G0091700 (A0A835JJ18), SADUNF_Sadunf10G0134200 (A0A835JNM5), SADUNF_Sadunf08G0064000 (A0A835JW50), SADUNF_Sadunf03G0120700 (A0A835N4F3), SADUNF_Sadunf02G0166600 (A0A835N8N1), SADUNF_Sadunf01G0053700 (A0A835TLD9)
  UTP + L-glutamine + ATP + H2O = CTP + L-glutamate + ADP + phosphate + 2 H(+) [RHEA:26426]

Not placed at a step:
Other members. Genes: SADUNF_Sadunf10G0181100 (A0A835JSY8), SADUNF_Sadunf06G0095500 (A0A835JZ63), SADUNF_Sadunf05G0035000 (A0A835K6L9), SADUNF_Sadunf08G0018800 (A0A835MTZ6)

Pathway: CTP biosynthesis via de novo pathway (pyrimidine metabolism) in Salix dunnii.
